L-isoleucine biosynthesis in Lachnospira multipara

Class: Amino-acid biosynthesis. Proteins placed by automatic annotation (unreviewed entries).

Sub-pathway: L-isoleucine from 2-oxobutanoate
Step 1 of 4: acetolactate synthase (EC 2.2.1.6). Genes: SAMN05216537_10897 (A0A1H5UT72), SAMN05216537_11110 (A0A1H5VFW7)
  2 pyruvate + H(+) = (2S)-2-acetolactate + CO2 [RHEA:25249]
Step 2 of 4: ketol-acid reductoisomerase (NADP(+)) (EC 1.1.1.86); ketol-acid reductoisomerase [NAD(P)(+)] (EC 1.1.1.383). Genes: ilvC (SAMN05216537_10775, A0A1H5UIG8)
  (2R)-2,3-dihydroxy-3-methylbutanoate + NADP(+) = (2S)-2-acetolactate + NADPH + H(+) [RHEA:22068]
  (2R,3R)-2,3-dihydroxy-3-methylpentanoate + NADP(+) = (S)-2-ethyl-2-hydroxy-3-oxobutanoate + NADPH + H(+) [RHEA:13493]
Step 3 of 4: dihydroxy-acid dehydratase (EC 4.2.1.9). Genes: ilvD (SAMN05216537_10898, A0A1H5UT31)
  (2R)-2,3-dihydroxy-3-methylbutanoate = 3-methyl-2-oxobutanoate + H2O [RHEA:24809]
  (2R,3R)-2,3-dihydroxy-3-methylpentanoate = (S)-3-methyl-2-oxopentanoate + H2O [RHEA:27694]
Step 4 of 4: branched-chain-amino-acid transaminase (EC 2.6.1.42). Genes: SAMN05216537_10359 (A0A1H5SQ08)
  L-isoleucine + 2-oxoglutarate = (S)-3-methyl-2-oxopentanoate + L-glutamate [RHEA:24801]
  L-valine + 2-oxoglutarate = 3-methyl-2-oxobutanoate + L-glutamate [RHEA:24813]
  L-leucine + 2-oxoglutarate = 4-methyl-2-oxopentanoate + L-glutamate [RHEA:18321]
